L-tryptophan biosynthesis in Rubellimicrobium thermophilum DSM 16684

Class: Amino-acid biosynthesis. Proteins placed by automatic annotation (unreviewed entries).

Sub-pathway: L-tryptophan from chorismate
Step 3 of 5: phosphoribosylanthranilate isomerase (EC 5.3.1.24). Genes: ruthe_00580 (S9SM72)
  N-(5-phospho-beta-D-ribosyl)anthranilate = 1-(2-carboxyphenylamino)-1-deoxy-D-ribulose 5-phosphate [RHEA:21540]
Step 4 of 5: indole-3-glycerol-phosphate synthase (EC 4.1.1.48). Genes: trpC (ruthe_01624, S9R1S5)
  1-(2-carboxyphenylamino)-1-deoxy-D-ribulose 5-phosphate + H(+) = (1S,2R)-1-C-(indol-3-yl)glycerol 3-phosphate + CO2 + H2O [RHEA:23476]
Step 5 of 5: tryptophan synthase (EC 4.2.1.20). Genes: trpB (ruthe_00582, S9R1H0), ruthe_01528 (S9S977)
  (1S,2R)-1-C-(indol-3-yl)glycerol 3-phosphate + L-serine = D-glyceraldehyde 3-phosphate + L-tryptophan + H2O [RHEA:10532]
